# Degradation of flavonoids - Vibrio vulnificus 93U204
KEGG pathway vvl00946
Organism: Vibrio vulnificus 93U204 (Prokaryotes > Bacteria > other Gammaproteobacteria > Vibrio)
The steps and any description are KEGG's general ones. This genome's genes are matched to them by orthology.
Class: Metabolism > Biosynthesis of other secondary metabolites

Flavonoids are polyphenolic compounds with the C6-C3-C6 skeleton structure. Natural flavonoids, including their O-glycoside and C-glycoside forms, are synthesized as plant secondary metabolites and thus ubiquitously found in foods of plant origin. Because of the potential health benefits of dietary flavonoids, there has been much interest in characterizing the involvement of gut microbiome and identifying key metabolites and their interactions. For example, equol metabolized from soy products is known to have estrogenic activity.

Reactions
  Daidzin => Daidzein. Daidzin + H2O <=> Daidzein + beta-D-Glucose (R13051, EC 3.2.1.21). Catalysed by beta-glucosidase: VV93_v1c31440; beta-glucosidase: VV93_v1c31290.
  Genistin => Genistein. Genistin + H2O <=> Genistein + beta-D-Glucose (R13052, EC 3.2.1.21). Catalysed by beta-glucosidase: VV93_v1c31440; beta-glucosidase: VV93_v1c31290.
  Isoquercitrin => Quercetin. Isoquercitrin + H2O <=> Quercetin + beta-D-Glucose (R13065, EC 3.2.1.21). Catalysed by beta-glucosidase: VV93_v1c31440; beta-glucosidase: VV93_v1c31290.
  Naringenin 7-O-beta-D-glucoside => Naringenin. Naringenin 7-O-beta-D-glucoside + H2O <=> Naringenin + beta-D-Glucose (R13081, EC 3.2.1.21). Catalysed by beta-glucosidase: VV93_v1c31440; beta-glucosidase: VV93_v1c31290.

Compounds on the reference map, across all species
Oxaloacetate; Quercetin; Naringenin; 4-Hydroxyphenylacetate; Phloretin; Dihydrokaempferol; 3,4-Dihydroxyphenylacetate; Apigenin; Luteolin; Taxifolin; Phloretate; Phloroglucinol; Isoquercitrin; Rutin; Eriodictyol; Kaempferol; Genistein; Naringenin 7-O-beta-D-glucoside; Genistin; Naringin; Daidzein; Daidzin; 3,4-Dihydroxyphenylpropanoate; Puerarin; 4-Hydroxycinnamoylmethane; Equol; Dihydrogenistein; Alphitonin; Maesopsin; (R)-Dihydrodaidzein; (S)-Dihydrodaidzein; (3S,4R)-Tetrahydrodaidzein; O-Desmethylangolensin; 6'-Hydroxy-O-desmethylangolensin; 3-Hydroxyphloretin; 5,7,8-Trihydroxy-2-(4-hydroxyphenyl)-2,3-dihydro-4H-chromen-4-one; (2E,4E)-2,4-Dihydroxy-4-[6-(4-hydroxyphenyl)-2,4-dioxodihydro-2H-pyran-3(4H)-ylidene]but-2-enoate; 5-(4-Hydroxyphenyl)-3-oxovalero-delta-lactone; 5-Hydroxy-5-(4-hydroxyphenyl)-3-oxopentanoate; 4-Hydroxy-4-(4-hydroxyphenyl)-butan-2-one

Related pathways
  Citrate cycle (TCA cycle)
